MapMan bin: Protein translocation > nucleus > nucleocytoplasmic transport > cargo receptor activities > import karyopherin (IMB3)
Species: Sorghum bicolor
Database: MapMan bin assignment (PLAZA 5.0)
Identifier: 23.5.1.2.4
Parent bin: Protein translocation > nucleus > nucleocytoplasmic transport > cargo receptor activities

Genes assigned to this bin (2):
- LOC8055684 (importin-5)
- LOC8062946 (importin-5)
